Histidine biosynthesis in Providencia stuartii MRSN 2154

Genome GCF_000259175.1 (Gammaproteobacteria); 11 of 11 orthologous groups present.

- PrsA, Phosphoribosylpyrophosphate synthetase (COG0462; EC 2.7.6.1): S70_RS19580 (WP_006661866.1, 315 aa)
- HisG, ATP phosphoribosyltransferase (COG0040; EC 2.4.2.17): S70_RS16010 (WP_004918014.1, 299 aa)
- HisI2, Phosphoribosyl-ATP pyrophosphohydrolase (COG0140; EC 3.6.1.31): S70_RS15975 (WP_004918003.1, 203 aa)
- HisI1, Phosphoribosyl-AMP cyclohydrolase (COG0139; EC 3.5.4.19): S70_RS15975 (WP_004918003.1, 203 aa)
- HisA, Phosphoribosylformimino-5-aminoimidazole carboxamide ribonucleotide (ProFAR) isomerase (COG0106; EC 5.3.1.16): S70_RS15985 (WP_014657815.1, 245 aa)
- HisF, Imidazole glycerol-phosphate, synthase subunit (COG0107; EC 4.3.2.10): S70_RS15980 (WP_004918004.1, 258 aa)
- HisH, Imidazole glycerol-phosphate synthase, glutamine amidotransferase subunit (COG0118; EC 4.3.2.10): S70_RS15990 (WP_004918008.1, 197 aa)
- HisB2, Imidazole glycerol-phosphate dehydratase (COG0131; EC 4.2.1.19): S70_RS15995 (WP_004918009.1, 355 aa)
- HisB1/GmhB, Histidinol phosphatase, HAD superfamily (COG0241; EC 3.1.3.15): S70_RS14875 (WP_004916695.1, 188 aa), S70_RS15995 (WP_004918009.1, 355 aa)
- HIS2, Histidinol phosphatase, PHP family (COG1387; EC 3.1.3.15): S70_RS00930 (WP_004920468.1, 245 aa)
- HisD, Histidinol dehydrogenase (COG0141; EC 1.1.1.23): S70_RS16005 (WP_004918012.1, 436 aa)
